Lipid metabolism > fatty acid biosynthesis > fatty acid desaturation > delta-9 stearoyl-ACP desaturase
Miscanthus sinensis, MapMan bin assignment (PLAZA 5.0)

Identifier: 5.1.7.2
Parent bin: Lipid metabolism > fatty acid biosynthesis > fatty acid desaturation

Genes assigned to this bin (22):
Misin01G260200 Misin01G317500 Misin02G242100 Misin02G254600 Misin02G297300 Misin02G306300 Misin03G220000 Misin04G241400 Misin04G241500 Misin05G351900 Misin05G373000 Misin06G346900 Misin07G135300 Misin07G362400 Misin11G039300 Misin12G051300 Misin18G236000 Misin19G266500 MisinT161300 MisinT161600 MisinT200100 MisinT398500
